IMP biosynthesis via de novo pathway in Ancylobacter novellus DSM 506

Class: Purine metabolism. Proteins placed by automatic annotation (unreviewed entries).

Sub-pathway: IMP from 5-formamido-1-(5-phospho-D-ribosyl)imidazole-4-carboxamide
Step 1 of 1: IMP cyclohydrolase (EC 3.5.4.10); phosphoribosylaminoimidazolecarboxamide formyltransferase (EC 2.1.2.3). Genes: purH (Snov_2815, D7A5Y8)
  IMP + H2O = 5-formamido-1-(5-phospho-D-ribosyl)imidazole-4-carboxamide [RHEA:18445]
  (6R)-10-formyltetrahydrofolate + 5-amino-1-(5-phospho-beta-D-ribosyl)imidazole-4-carboxamide = 5-formamido-1-(5-phospho-D-ribosyl)imidazole-4-carboxamide + (6S)-5,6,7,8-tetrahydrofolate [RHEA:22192]

Sub-pathway: N(1)-(5-phospho-D-ribosyl)glycinamide from 5-phospho-alpha-D-ribose 1-diphosphate
Step 1 of 2: amidophosphoribosyltransferase (EC 2.4.2.14). Genes: purF (Snov_1074, D7A720)
  5-phospho-beta-D-ribosylamine + L-glutamate + diphosphate = 5-phospho-alpha-D-ribose 1-diphosphate + L-glutamine + H2O [RHEA:14905]
Step 2 of 2: phosphoribosylamine--glycine ligase (EC 6.3.4.13). Genes: purD (Snov_3915, D6ZZJ0)
  5-phospho-beta-D-ribosylamine + glycine + ATP = N(1)-(5-phospho-beta-D-ribosyl)glycinamide + ADP + phosphate + H(+) [RHEA:17453]

Sub-pathway: N(2)-formyl-N(1)-(5-phospho-D-ribosyl)glycinamide from N(1)-(5-phospho-D-ribosyl)glycinamide (10-formyl THF route)
Step 1 of 1: phosphoribosylglycinamide formyltransferase 1 (EC 2.1.2.2). Genes: purN (Snov_1111, D7A7I3)
  N(1)-(5-phospho-beta-D-ribosyl)glycinamide + (6R)-10-formyltetrahydrofolate = N(2)-formyl-N(1)-(5-phospho-beta-D-ribosyl)glycinamide + (6S)-5,6,7,8-tetrahydrofolate + H(+) [RHEA:15053]

Sub-pathway: 5-amino-1-(5-phospho-D-ribosyl)imidazole from N(2)-formyl-N(1)-(5-phospho-D-ribosyl)glycinamide
Step 1 of 2: phosphoribosylformylglycinamidine synthase (EC 6.3.5.3). Genes: purS (Snov_2148, D7A186), purL (Snov_2150, D7A188)
  N(2)-formyl-N(1)-(5-phospho-beta-D-ribosyl)glycinamide + L-glutamine + ATP + H2O = 2-formamido-N(1)-(5-O-phospho-beta-D-ribosyl)acetamidine + L-glutamate + ADP + phosphate + H(+) [RHEA:17129]
Step 1 of 2: phosphoribosylformylglycinamidine synthase (EC 6.3.5.3); glutaminase (EC 3.5.1.2). Genes: purQ (Snov_2149, D7A187)
  N(2)-formyl-N(1)-(5-phospho-beta-D-ribosyl)glycinamide + L-glutamine + ATP + H2O = 2-formamido-N(1)-(5-O-phospho-beta-D-ribosyl)acetamidine + L-glutamate + ADP + phosphate + H(+) [RHEA:17129]
  L-glutamine + H2O = L-glutamate + NH4(+) [RHEA:15889]
Step 2 of 2: phosphoribosylformylglycinamidine cyclo-ligase (EC 6.3.3.1). Genes: purM (Snov_1112, D7A7I4)
  2-formamido-N(1)-(5-O-phospho-beta-D-ribosyl)acetamidine + ATP = 5-amino-1-(5-phospho-beta-D-ribosyl)imidazole + ADP + phosphate + H(+) [RHEA:23032]

Sub-pathway: 5-amino-1-(5-phospho-D-ribosyl)imidazole-4-carboxylate from 5-amino-1-(5-phospho-D-ribosyl)imidazole (N5-CAIR route)
Step 1 of 2: 5-(carboxyamino)imidazole ribonucleotide synthase (EC 6.3.4.18). Genes: purK (Snov_3115, D7A7F9)
  5-amino-1-(5-phospho-beta-D-ribosyl)imidazole + hydrogencarbonate + ATP = 5-carboxyamino-1-(5-phospho-D-ribosyl)imidazole + ADP + phosphate + 2 H(+) [RHEA:19317]
Step 2 of 2: 5-(carboxyamino)imidazole ribonucleotide mutase (EC 5.4.99.18). Genes: purE (Snov_3114, D7A7F8)
  5-carboxyamino-1-(5-phospho-D-ribosyl)imidazole + H(+) = 5-amino-1-(5-phospho-D-ribosyl)imidazole-4-carboxylate [RHEA:13193]

Sub-pathway: 5-amino-1-(5-phospho-D-ribosyl)imidazole-4-carboxamide from 5-amino-1-(5-phospho-D-ribosyl)imidazole-4-carboxylate
Step 1 of 2: phosphoribosylaminoimidazolesuccinocarboxamide synthase (EC 6.3.2.6). Genes: purC (Snov_2147, D7A185)
  5-amino-1-(5-phospho-D-ribosyl)imidazole-4-carboxylate + L-aspartate + ATP = (2S)-2-[5-amino-1-(5-phospho-beta-D-ribosyl)imidazole-4-carboxamido]succinate + ADP + phosphate + 2 H(+) [RHEA:22628]
Step 2 of 2: adenylosuccinate lyase (EC 4.3.2.2). Genes: Snov_2143 (D7A181)
  N(6)-(1,2-dicarboxyethyl)-AMP = fumarate + AMP [RHEA:16853]
  (2S)-2-[5-amino-1-(5-phospho-beta-D-ribosyl)imidazole-4-carboxamido]succinate = 5-amino-1-(5-phospho-beta-D-ribosyl)imidazole-4-carboxamide + fumarate [RHEA:23920]

Sub-pathway: formate from 10-formyl-5,6,7,8-tetrahydrofolate
Step 1 of 1: formyltetrahydrofolate deformylase (EC 3.5.1.10). Genes: purU (Snov_0462, D7A377)
  (6R)-10-formyltetrahydrofolate + H2O = (6S)-5,6,7,8-tetrahydrofolate + formate + H(+) [RHEA:19833]
